Fatty acid biosynthesis - Koleobacter methoxysyntrophicus
KEGG pathway kme00061
Organism: Koleobacter methoxysyntrophicus (Prokaryotes > Bacteria > Clostridia > Koleobacter)
The steps and any description are KEGG's general ones. This genome's genes are matched to them by orthology.
Class: Metabolism > Lipid metabolism

Fatty acid biosynthesis, elongation (module M00083, complete in this genome)
1) Acetyl-[acyl-carrier protein] + Malonyl-[acyl-carrier protein] => Acetoacetyl-[acp]. Acetyl-[acyl-carrier protein] + Malonyl-[acyl-carrier protein] <=> Acetoacetyl-[acp] + CO2 + Acyl-carrier protein (R04355, EC 2.3.1.179). Catalysed by 3-oxoacyl-[acyl-carrier-protein] synthase II: fabF (H0A61_02231).
2) Acetoacetyl-[acp] <=> (3R)-3-Hydroxybutanoyl-[acyl-carrier protein]. (3R)-3-Hydroxybutanoyl-[acyl-carrier protein] + NADP+ <=> Acetoacetyl-[acp] + NADPH + H+ (R04533, EC 1.1.1.100). Catalysed by 3-oxoacyl-[acyl-carrier protein] reductase: fabG_1 (H0A61_00727), fabG_2 (H0A61_02229).
3) (3R)-3-Hydroxybutanoyl-[acyl-carrier protein] <=> But-2-enoyl-[acyl-carrier protein]. (3R)-3-Hydroxybutanoyl-[acyl-carrier protein] <=> But-2-enoyl-[acyl-carrier protein] + H2O (R04428, EC 4.2.1.59). Catalysed by 3-hydroxyacyl-[acyl-carrier-protein] dehydratase: fabZ (H0A61_01464).
4) But-2-enoyl-[acyl-carrier protein] <=> Butyryl-[acp]. Butyryl-[acp] + NAD+ <=> But-2-enoyl-[acyl-carrier protein] + NADH + H+ (R04429, EC 1.3.1.9). Catalysed by enoyl-[acyl-carrier protein] reductase II: H0A61_02227.
5) Butyryl-[acp] + Malonyl-[acyl-carrier protein] => 3-Oxohexanoyl-[acp]. Butyryl-[acp] + Malonyl-[acyl-carrier protein] <=> 3-Oxohexanoyl-[acp] + CO2 + Acyl-carrier protein (R04952, EC 2.3.1.179). Catalysed by 3-oxoacyl-[acyl-carrier-protein] synthase II: fabF.
6) 3-Oxohexanoyl-[acp] <=> (3R)-3-Hydroxyhexanoyl-[acyl-carrier protein]. (3R)-3-Hydroxyhexanoyl-[acyl-carrier protein] + NADP+ <=> 3-Oxohexanoyl-[acp] + NADPH + H+ (R04953, EC 1.1.1.100). Catalysed by 3-oxoacyl-[acyl-carrier protein] reductase: fabG_1, fabG_2.
7) (3R)-3-Hydroxyhexanoyl-[acyl-carrier protein] <=> trans-Hex-2-enoyl-[acp]. (3R)-3-Hydroxyhexanoyl-[acyl-carrier protein] <=> trans-Hex-2-enoyl-[acp] + H2O (R04954, EC 4.2.1.59). Catalysed by 3-hydroxyacyl-[acyl-carrier-protein] dehydratase: fabZ.
8) trans-Hex-2-enoyl-[acp] <=> Hexanoyl-[acp]. Hexanoyl-[acp] + NAD+ <=> trans-Hex-2-enoyl-[acp] + NADH + H+ (R04955, EC 1.3.1.9). Catalysed by enoyl-[acyl-carrier protein] reductase II: H0A61_02227.
9) Hexanoyl-[acp] + Malonyl-[acyl-carrier protein] => 3-Oxooctanoyl-[acp]. Hexanoyl-[acp] + Malonyl-[acyl-carrier protein] <=> 3-Oxooctanoyl-[acp] + CO2 + Acyl-carrier protein (R04957, EC 2.3.1.179). Catalysed by 3-oxoacyl-[acyl-carrier-protein] synthase II: fabF.
10) 3-Oxooctanoyl-[acp] <=> (3R)-3-Hydroxyoctanoyl-[acyl-carrier protein]. (3R)-3-Hydroxyoctanoyl-[acyl-carrier protein] + NADP+ <=> 3-Oxooctanoyl-[acp] + NADPH + H+ (R04536, EC 1.1.1.100). Catalysed by 3-oxoacyl-[acyl-carrier protein] reductase: fabG_1, fabG_2.
11) (3R)-3-Hydroxyoctanoyl-[acyl-carrier protein] <=> trans-Oct-2-enoyl-[acp]. (3R)-3-Hydroxyoctanoyl-[acyl-carrier protein] <=> trans-Oct-2-enoyl-[acp] + H2O (R04537, EC 4.2.1.59). Catalysed by 3-hydroxyacyl-[acyl-carrier-protein] dehydratase: fabZ.
12) trans-Oct-2-enoyl-[acp] <=> Octanoyl-[acp]. Octanoyl-[acp] + NAD+ <=> trans-Oct-2-enoyl-[acp] + NADH + H+ (R04958, EC 1.3.1.9). Catalysed by enoyl-[acyl-carrier protein] reductase II: H0A61_02227.
13) Octanoyl-[acp] + Malonyl-[acyl-carrier protein] => 3-Oxodecanoyl-[acp]. Octanoyl-[acp] + Malonyl-[acyl-carrier protein] <=> 3-Oxodecanoyl-[acp] + CO2 + Acyl-carrier protein (R04960, EC 2.3.1.179). Catalysed by 3-oxoacyl-[acyl-carrier-protein] synthase II: fabF.
14) 3-Oxodecanoyl-[acp] <=> (3R)-3-Hydroxydecanoyl-[acyl-carrier protein]. (3R)-3-Hydroxydecanoyl-[acyl-carrier protein] + NADP+ <=> 3-Oxodecanoyl-[acp] + NADPH (R04534, EC 1.1.1.100). Catalysed by 3-oxoacyl-[acyl-carrier protein] reductase: fabG_1, fabG_2.
15) (3R)-3-Hydroxydecanoyl-[acyl-carrier protein] <=> trans-Dec-2-enoyl-[acp]. (3R)-3-Hydroxydecanoyl-[acyl-carrier protein] <=> trans-Dec-2-enoyl-[acp] + H2O (R04535, EC 4.2.1.59). Catalysed by 3-hydroxyacyl-[acyl-carrier-protein] dehydratase: fabZ.
16) trans-Dec-2-enoyl-[acp] <=> Decanoyl-[acp]. Decanoyl-[acp] + NAD+ <=> trans-Dec-2-enoyl-[acp] + NADH + H+ (R04961, EC 1.3.1.9). Catalysed by enoyl-[acyl-carrier protein] reductase II: H0A61_02227.
17) Decanoyl-[acp] + Malonyl-[acyl-carrier protein] => 3-Oxododecanoyl-[acp]. Decanoyl-[acp] + Malonyl-[acyl-carrier protein] <=> 3-Oxododecanoyl-[acp] + CO2 + Acyl-carrier protein (R04963, EC 2.3.1.179). Catalysed by 3-oxoacyl-[acyl-carrier-protein] synthase II: fabF.
18) 3-Oxododecanoyl-[acp] <=> (3R)-3-Hydroxydodecanoyl-[acyl-carrier protein]. (3R)-3-Hydroxydodecanoyl-[acyl-carrier protein] + NADP+ <=> 3-Oxododecanoyl-[acp] + NADPH + H+ (R04964, EC 1.1.1.100). Catalysed by 3-oxoacyl-[acyl-carrier protein] reductase: fabG_1, fabG_2.
19) (3R)-3-Hydroxydodecanoyl-[acyl-carrier protein] <=> trans-Dodec-2-enoyl-[acp]. (3R)-3-Hydroxydodecanoyl-[acyl-carrier protein] <=> trans-Dodec-2-enoyl-[acp] + H2O (R04965, EC 4.2.1.59). Catalysed by 3-hydroxyacyl-[acyl-carrier-protein] dehydratase: fabZ.
20) trans-Dodec-2-enoyl-[acp] <=> Dodecanoyl-[acyl-carrier protein]. Dodecanoyl-[acyl-carrier protein] + NAD+ <=> trans-Dodec-2-enoyl-[acp] + NADH + H+ (R04724, EC 1.3.1.9). Catalysed by enoyl-[acyl-carrier protein] reductase II: H0A61_02227.
21) Dodecanoyl-[acyl-carrier protein] + Malonyl-[acyl-carrier protein] => 3-Oxotetradecanoyl-[acp]. Dodecanoyl-[acyl-carrier protein] + Malonyl-[acyl-carrier protein] <=> 3-Oxotetradecanoyl-[acp] + CO2 + Acyl-carrier protein (R04726, EC 2.3.1.179). Catalysed by 3-oxoacyl-[acyl-carrier-protein] synthase II: fabF.
22) 3-Oxotetradecanoyl-[acp] <=> (3R)-3-Hydroxytetradecanoyl-[acyl-carrier protein]. (3R)-3-Hydroxytetradecanoyl-[acyl-carrier protein] + NADP+ <=> 3-Oxotetradecanoyl-[acp] + NADPH + H+ (R04566, EC 1.1.1.100). Catalysed by 3-oxoacyl-[acyl-carrier protein] reductase: fabG_1, fabG_2.
23) (3R)-3-Hydroxytetradecanoyl-[acyl-carrier protein] <=> trans-Tetradec-2-enoyl-[acp]. (3R)-3-Hydroxytetradecanoyl-[acyl-carrier protein] <=> trans-Tetradec-2-enoyl-[acp] + H2O (R04568, EC 4.2.1.59). Catalysed by 3-hydroxyacyl-[acyl-carrier-protein] dehydratase: fabZ.
24) trans-Tetradec-2-enoyl-[acp] <=> Tetradecanoyl-[acp]. Tetradecanoyl-[acp] + NAD+ <=> trans-Tetradec-2-enoyl-[acp] + NADH + H+ (R04966, EC 1.3.1.9). Catalysed by enoyl-[acyl-carrier protein] reductase II: H0A61_02227.
25) Tetradecanoyl-[acp] + Malonyl-[acyl-carrier protein] => 3-Oxohexadecanoyl-[acp]. Tetradecanoyl-[acp] + Malonyl-[acyl-carrier protein] <=> 3-Oxohexadecanoyl-[acp] + CO2 + Acyl-carrier protein (R04968, EC 2.3.1.179). Catalysed by 3-oxoacyl-[acyl-carrier-protein] synthase II: fabF.
26) 3-Oxohexadecanoyl-[acp] <=> (3R)-3-Hydroxypalmitoyl-[acyl-carrier protein]. (3R)-3-Hydroxypalmitoyl-[acyl-carrier protein] + NADP+ <=> 3-Oxohexadecanoyl-[acp] + NADPH + H+ (R04543, EC 1.1.1.100). Catalysed by 3-oxoacyl-[acyl-carrier protein] reductase: fabG_1, fabG_2.
27) (3R)-3-Hydroxypalmitoyl-[acyl-carrier protein] <=> trans-Hexadec-2-enoyl-[acp]. (3R)-3-Hydroxypalmitoyl-[acyl-carrier protein] <=> trans-Hexadec-2-enoyl-[acp] + H2O (R04544, EC 4.2.1.59). Catalysed by 3-hydroxyacyl-[acyl-carrier-protein] dehydratase: fabZ.
28) trans-Hexadec-2-enoyl-[acp] <=> Hexadecanoyl-[acp]. Hexadecanoyl-[acp] + NAD+ <=> trans-Hexadec-2-enoyl-[acp] + NADH + H+ (R04969, EC 1.3.1.9). Catalysed by enoyl-[acyl-carrier protein] reductase II: H0A61_02227.

Fatty acid biosynthesis, initiation (module M00082, partly present)
1) Acetyl-CoA <=> Malonyl-CoA. Reaction R00742. No gene is listed for this step.
2) Malonyl-CoA => Malonyl-[acyl-carrier protein]. Malonyl-CoA + Acyl-carrier protein <=> CoA + Malonyl-[acyl-carrier protein] (R01626, EC 2.3.1.39). Catalysed by [acyl-carrier-protein] S-malonyltransferase: fabD (H0A61_02228).
3) From the substrate of step 1: Acetyl-CoA => Acetyl-[acyl-carrier protein]. Reaction R01624. No gene is listed for this step.
4) Acetyl-[acyl-carrier protein] + Malonyl-[acyl-carrier protein] => Acetoacetyl-[acp]. Reaction R04355 (fabF), as in step 1 of module M00083.
* Alternative to steps 3-4: Acetyl-CoA + Malonyl-[acyl-carrier protein] => Acetoacetyl-[acp]. Acetyl-CoA + Malonyl-[acyl-carrier protein] <=> Acetoacetyl-[acp] + CoA + CO2 (R10707, EC 2.3.1.180). Catalysed by 3-oxoacyl-[acyl-carrier-protein] synthase III: fabH_1 (H0A61_00368), fabH_2 (H0A61_02225).

Further reactions
* Acyl-[acyl-carrier protein] + Malonyl-[acyl-carrier protein] => 3-Oxoacyl-[acyl-carrier protein]. Acyl-[acyl-carrier protein] + Malonyl-[acyl-carrier protein] <=> 3-Oxoacyl-[acyl-carrier protein] + CO2 + Acyl-carrier protein (R02768, EC 2.3.1.179). Catalysed by 3-oxoacyl-[acyl-carrier-protein] synthase II: fabF.
* 3-Oxoacyl-[acyl-carrier protein] <=> (3R)-3-Hydroxyacyl-[acyl-carrier protein]. (3R)-3-Hydroxyacyl-[acyl-carrier protein] + NADP+ <=> 3-Oxoacyl-[acyl-carrier protein] + NADPH + H+ (R02767, EC 1.1.1.100). Catalysed by 3-oxoacyl-[acyl-carrier protein] reductase: fabG_1, fabG_2.
* (3R)-3-Hydroxyacyl-[acyl-carrier protein] <=> trans-2,3-Dehydroacyl-[acyl-carrier protein]. (3R)-3-Hydroxyacyl-[acyl-carrier protein] <=> trans-2,3-Dehydroacyl-[acyl-carrier protein] + H2O (R10208, EC 4.2.1.59). Catalysed by 3-hydroxyacyl-[acyl-carrier-protein] dehydratase: fabZ.
* trans-2,3-Dehydroacyl-[acyl-carrier protein] <=> Acyl-[acyl-carrier protein]. Acyl-[acyl-carrier protein] + NAD+ <=> trans-2,3-Dehydroacyl-[acyl-carrier protein] + NADH + H+ (R01403, EC 1.3.1.9). Catalysed by enoyl-[acyl-carrier protein] reductase II: H0A61_02227.
* Hexadecanoyl-[acp] + Malonyl-[acyl-carrier protein] => 3-Oxostearoyl-[acp]. Hexadecanoyl-[acp] + Malonyl-[acyl-carrier protein] <=> 3-Oxostearoyl-[acp] + Acyl-carrier protein + CO2 (R07762, EC 2.3.1.179). Catalysed by 3-oxoacyl-[acyl-carrier-protein] synthase II: fabF.
* 3-Oxostearoyl-[acp] <=> (3R)-3-Hydroxyoctadecanoyl-[acyl-carrier protein]. 3-Oxostearoyl-[acp] + NADPH + H+ <=> (3R)-3-Hydroxyoctadecanoyl-[acyl-carrier protein] + NADP+ (R07763, EC 1.1.1.100). Catalysed by 3-oxoacyl-[acyl-carrier protein] reductase: fabG_1, fabG_2.
* (3R)-3-Hydroxyoctadecanoyl-[acyl-carrier protein] <=> (2E)-Octadecenoyl-[acp]. (3R)-3-Hydroxyoctadecanoyl-[acyl-carrier protein] <=> (2E)-Octadecenoyl-[acp] + H2O (R07764, EC 2.3.1.-, 4.2.1.-). Catalysed by 3-hydroxyacyl-[acyl-carrier-protein] dehydratase: fabZ.
* (2E)-Octadecenoyl-[acp] <=> Octadecanoyl-[acyl-carrier protein]. (2E)-Octadecenoyl-[acp] + NADH + H+ <=> Octadecanoyl-[acyl-carrier protein] + NAD+ (R07765, EC 1.3.1.9). Catalysed by enoyl-[acyl-carrier protein] reductase II: H0A61_02227.

Other genes on the map
* acpP (H0A61_02230): Acyl carrier protein [K02078]

Modules complete in this genome
* Fatty acid biosynthesis, elongation (M00083)
